Chorismate biosynthesis in Brassica oleracea var. oleracea

Class: Metabolic intermediate biosynthesis. Proteins placed by automatic annotation (unreviewed entries).

Sub-pathway: chorismate from D-erythrose 4-phosphate and phosphoenolpyruvate
Step 1 of 7: 3-deoxy-7-phosphoheptulonate synthase (EC 2.5.1.54). Genes: Bo1g003010 (A0A0D3A124), Bo1g005170 (A0A0D3A1E1), Bo1g008060 (A0A0D3A280), Bo5g036300 (A0A0D3CCC5), Bo6g121910 (A0A0D3D1J6), Bo8g071430 (A0A0D3DQY0)
  D-erythrose 4-phosphate + phosphoenolpyruvate + H2O = 7-phospho-2-dehydro-3-deoxy-D-arabino-heptonate + phosphate [RHEA:14717]
Step 5 of 7: shikimate kinase (EC 2.7.1.71). Genes: Bo1g002590 (A0A0D3A0Y2), Bo4g148230 (A0A0D3C131)
  shikimate + ATP = 3-phosphoshikimate + ADP + H(+) [RHEA:13121]
Step 6 of 7: 3-phosphoshikimate 1-carboxyvinyltransferase (EC 2.5.1.19). Genes: Bo3g037700 (A0A0D3B6U5), Bo4g195440 (A0A0D3C6D1)
  3-phosphoshikimate + phosphoenolpyruvate = 5-O-(1-carboxyvinyl)-3-phosphoshikimate + phosphate [RHEA:21256]
Step 7 of 7: chorismate synthase (EC 4.2.3.5). Genes: Bo8g012840 (A0A0D3DJN4)
  5-O-(1-carboxyvinyl)-3-phosphoshikimate = chorismate + phosphate [RHEA:21020]

Not placed at a step:
Other members. Genes: Bo1g149010 (A0A0D3AFC1), Bo3g060550 (A0A0D3B9Z2), Bo5g143590 (A0A0D3CMC6)
